Selenocysteinyl-tRNA(Sec) biosynthesis in Alternaria arborescens

Class: Aminoacyl-tRNA biosynthesis. Proteins placed by automatic annotation (unreviewed entries).

Other members. Genes: AA0113_g7880 (A0A4Q4RN30), AA0113_g1700 (A0A4Q4SMF1)
